Galactose metabolism in Fusarium flagelliforme

Class: Carbohydrate metabolism. Proteins placed by automatic annotation (unreviewed entries).

Member: galactokinase (EC 2.7.1.6). Genes: FIE12Z_9404 (A0A395MEZ3)
  alpha-D-galactose + ATP = alpha-D-galactose 1-phosphate + ADP + H(+) [RHEA:13553]
Member: UDP-glucose--hexose-1-phosphate uridylyltransferase (EC 2.7.7.12). Genes: FIE12Z_5176 (A0A395MRY9)
  alpha-D-galactose 1-phosphate + UDP-alpha-D-glucose = alpha-D-glucose 1-phosphate + UDP-alpha-D-galactose [RHEA:13989]
Member: UDP-glucose 4-epimerase (EC 5.1.3.2). Genes: FIE12Z_1074 (A0A395N527)
  UDP-alpha-D-glucose = UDP-alpha-D-galactose [RHEA:22168]
